# Cytoskeleton organisation > microtubular network > microtubule dynamics > microtubule (MT) plus-end-tracking > MT plus-end-tracking protein (EB1)

Organism: Chenopodium quinoa
Source: MapMan bin assignment (MapMan store resource 546)

Genes assigned to this bin (5):
aur62038252-ra, aur62008385-ra, aur62021713-ra, aur62043036-ra, aur62003934-ra

Identifier: 20.1.5.1.1
Parent bin: Cytoskeleton organisation > microtubular network > microtubule dynamics > microtubule (MT) plus-end-tracking
